# RNA processing > mRNA silencing > miRNA pathway

Organism: Glycine max
Source: MapMan bin assignment (MapMan store resource 533)

RNA processing > mRNA silencing > miRNA pathway > miRNA biogenesis (41):
LOC100792810 DRB2A LOC100788714 LOC100798885 LOC102660010 LOC100780414 HEN1A glyma.06g233100 LOC100811300 glyma.20g063900 LOC100782651 LOC100790730 LOC100788864 LOC100500422 LOC100780953 LOC100806833 LOC100814005 LOC100809742 LOC100799264 LOC100817569 LOC100812104 LOC100798290 LOC100813790 HEN1B LOC100800527
DRB2B LOC100811631 LOC100815739 LOC100787145 LOC100814626 LOC100797780 LOC100820350 LOC100796934 LOC100816328 LOC100791352 LOC100815787 LOC100797375 LOC100804167 LOC100782999 LOC100793807 LOC100798838

RNA processing > mRNA silencing > miRNA pathway > RNA-induced silencing complex (RISC) assembly and export (31):
CYP16 CYP17 CYP8 CYP9 glyma.10g002700 LOC100305923 LOC100778754 LOC100780375 LOC100780436 LOC100783433 LOC100787912 LOC100788512 LOC100789688 LOC100790207 LOC100792702 LOC100792837 LOC100795105 LOC100796021 LOC100798086 LOC100802384 LOC100807264 LOC100807513 LOC100808457 LOC100809471 LOC100810036
LOC100810235 LOC100813443 LOC100813485 LOC100816999 LOC100819073 LOC112998769

RNA processing > mRNA silencing > miRNA pathway > miRNA degradation (12):
glyma.07g061400, LOC100779721, LOC100785565, LOC100788595, LOC100791794, LOC100796963, LOC100797818, LOC100800950, LOC100802793, LOC100812787, LOC100817678, LOC100818029

Identifier: 16.5.2
Parent bin: RNA processing > mRNA silencing
Child terms with annotated genes: RNA processing > mRNA silencing > miRNA pathway > miRNA biogenesis (41); RNA processing > mRNA silencing > miRNA pathway > RNA-induced silencing complex (RISC) assembly and export (31); RNA processing > mRNA silencing > miRNA pathway > miRNA degradation (12)
